# Cationic antimicrobial peptide (CAMP) resistance - Rickettsia typhi B9991CWPP
KEGG pathway rtb01503
Organism: Rickettsia typhi B9991CWPP (Prokaryotes > Bacteria > Alphaproteobacteria > Rickettsia)
Derived from the reference map by orthology, which does not show that the pathway is active here.
Class: Human Diseases > Drug resistance: antimicrobial

## Interactions and regulation (reference wiring, genes placed by orthology)
  Key: -> activation, -| inhibition, => induced expression, =| repressed expression, --- binding, -+- dissociation, ..> indirect effect, -/- lost interaction, ... state change.
  RTB9991CWPP_00030 [lpxA] -> KDO2-lipid A

## Genes
  RTB9991CWPP_00560: serine protease [K04771; EC 3.4.21.107]
  RTB9991CWPP_01055: outer membrane protein tolC precursor [K12340]
  RTB9991CWPP_00030: UDP-N-acetylglucosamine acyltransferase [K00677; EC 2.3.1.129]
